# Lysine biosynthesis - Condylostylus longicornis
KEGG pathway clon00300
Organism: Condylostylus longicornis (Eukaryotes > Animals > Insects > Diptera)
Projected from a reference pathway through KEGG orthologs, so not all of it need apply to this organism.
Class: Metabolism > Amino acid metabolism

Reactions
  (2S,4S)-4-Hydroxy-2,3,4,5-tetrahydrodipicolinate => 2,3,4,5-Tetrahydrodipicolinate. 2,3,4,5-Tetrahydrodipicolinate + NAD+ + H2O <=> (2S,4S)-4-Hydroxy-2,3,4,5-tetrahydrodipicolinate + NADH + H+ (R04198, EC 1.17.1.8). Catalysed by 4-hydroxy-tetrahydrodipicolinate reductase: 129617519.
  (2S,4S)-4-Hydroxy-2,3,4,5-tetrahydrodipicolinate => 2,3,4,5-Tetrahydrodipicolinate. 2,3,4,5-Tetrahydrodipicolinate + NADP+ + H2O <=> (2S,4S)-4-Hydroxy-2,3,4,5-tetrahydrodipicolinate + NADPH + H+ (R04199, EC 1.17.1.8). Catalysed by 4-hydroxy-tetrahydrodipicolinate reductase: 129617519.
  2,3,4,5-Tetrahydrodipicolinate <=> LL-2,6-Diaminoheptanedioate. LL-2,6-Diaminoheptanedioate + 2-Oxoglutarate <=> 2,3,4,5-Tetrahydrodipicolinate + L-Glutamate + H2O (R07613, EC 2.6.1.83). Catalysed by LL-diaminopimelate aminotransferase: 129617413.
